Protein translocation > nucleus > nucleocytoplasmic transport > nuclear transport receptor activities > import karyopherin (IMB5)
Arabidopsis thaliana, MapMan bin assignment (MapMan store resource 532)

Identifier: 23.5.2.1.5
Parent bin: Protein translocation > nucleus > nucleocytoplasmic transport > nuclear transport receptor activities

Genes assigned to this bin (1):
- AT1G26170 (ARM repeat superfamily protein)
